Organism: Legionella clemsonensis. Proteins placed by automatic annotation (unreviewed entries).

Sub-pathway: 2-amino-4-hydroxy-6-hydroxymethyl-7,8-dihydropteridine diphosphate from 7,8-dihydroneopterin triphosphate
Step 3 of 4: dihydroneopterin aldolase (EC 4.1.2.25). Genes: folB (clem_11700, A0A222P4Y0)
  7,8-dihydroneopterin = 6-hydroxymethyl-7,8-dihydropterin + glycolaldehyde [RHEA:10540]

Sub-pathway: 7,8-dihydrofolate from 2-amino-4-hydroxy-6-hydroxymethyl-7,8-dihydropteridine diphosphate and 4-aminobenzoate
Step 1 of 2: dihydropteroate synthase (EC 2.5.1.15). Genes: folP (clem_01410, A0A222NZ36)
  (7,8-dihydropterin-6-yl)methyl diphosphate + 4-aminobenzoate = 7,8-dihydropteroate + diphosphate [RHEA:19949]
Step 2 of 2: tetrahydrofolate synthase (EC 6.3.2.17); dihydrofolate synthase (EC 6.3.2.12). Genes: folC (clem_06030, A0A222P1S0)
  (6S)-5,6,7,8-tetrahydrofolyl-(gamma-L-Glu)(n) + L-glutamate + ATP = (6S)-5,6,7,8-tetrahydrofolyl-(gamma-L-Glu)(n+1) + ADP + phosphate + H(+) [RHEA:10580]
  7,8-dihydropteroate + L-glutamate + ATP = 7,8-dihydrofolate + ADP + phosphate + H(+) [RHEA:23584]
  10-formyltetrahydrofolyl-(gamma-L-Glu)(n) + L-glutamate + ATP = 10-formyltetrahydrofolyl-(gamma-L-Glu)(n+1) + ADP + phosphate + H(+) [RHEA:51904]
  (6R)-5,10-methylenetetrahydrofolyl-(gamma-L-Glu)(n) + L-glutamate + ATP = (6R)-5,10-methylenetetrahydrofolyl-(gamma-L-Glu)(n+1) + ADP + phosphate + H(+) [RHEA:51912]

Sub-pathway: 5,6,7,8-tetrahydrofolate from 7,8-dihydrofolate
Step 1 of 1: dihydrofolate reductase (EC 1.5.1.3). Genes: dhfrIII (clem_13575, A0A222P5Y1)
  (6S)-5,6,7,8-tetrahydrofolate + NADP(+) = 7,8-dihydrofolate + NADPH + H(+) [RHEA:15009]

Not placed at a step:
Other members. Genes: folK (clem_06470, A0A222P1Z1)

Pathway: tetrahydrofolate biosynthesis (cofactor biosynthesis) in Legionella clemsonensis.
